Pathway: Galactose metabolism - Hymenobacter swuensis
KEGG pathway hsw00052
Organism: Hymenobacter swuensis (Prokaryotes > Bacteria > Bacteroidota > Hymenobacter)
Derived from the reference map by orthology, which does not show that the pathway is active here.
Class: Metabolism > Carbohydrate metabolism

Galactose degradation, Leloir pathway, galactose => alpha-D-glucose-1P (module M00632, complete in this genome):
1. D-Galactose <=> alpha-D-Galactose (R10619, EC 5.1.3.3). Catalysed by aldose 1-epimerase: Hsw_2700, Hsw_2684.
2. alpha-D-Galactose => alpha-D-Galactose 1-phosphate. ATP + alpha-D-Galactose <=> ADP + alpha-D-Galactose 1-phosphate (R01092, EC 2.7.1.6). Catalysed by galactokinase: Hsw_2705.
3. alpha-D-Galactose 1-phosphate + UDP-glucose <=> UDP-alpha-D-galactose + D-Glucose 1-phosphate. UDP-glucose + alpha-D-Galactose 1-phosphate <=> D-Glucose 1-phosphate + UDP-alpha-D-galactose (R00955, EC 2.7.7.12). Catalysed by UDPglucose--hexose-1-phosphate uridylyltransferase: Hsw_2707.
4. UDP-alpha-D-galactose <=> UDP-glucose. UDP-glucose <=> UDP-alpha-D-galactose (R00291, EC 5.1.3.2). Catalysed by UDP-glucose 4-epimerase: Hsw_0079, Hsw_0807.

Further reactions:
- UDP-alpha-D-galactose <=> UDP-alpha-D-galactofuranose (R00505, EC 5.4.99.9). Catalysed by UDP-galactopyranose mutase: Hsw_3551.
- D-Tagatose 6-phosphate <=> D-Tagatose 1,6-bisphosphate. D-Tagatose 6-phosphate + ATP <=> D-Tagatose 1,6-bisphosphate + ADP (R03236, EC 2.7.1.11). Catalysed by 6-phosphofructokinase 1: Hsw_1675; 6-phosphofructokinase 2: Hsw_0578.
- D-Tagatose 6-phosphate <=> D-Tagatose 1,6-bisphosphate. CTP + D-Tagatose 6-phosphate <=> CDP + D-Tagatose 1,6-bisphosphate (R03237, EC 2.7.1.11). Catalysed by 6-phosphofructokinase 1: Hsw_1675; 6-phosphofructokinase 2: Hsw_0578.
- D-Tagatose 6-phosphate <=> D-Tagatose 1,6-bisphosphate. UTP + D-Tagatose 6-phosphate <=> UDP + D-Tagatose 1,6-bisphosphate (R03238, EC 2.7.1.11). Catalysed by 6-phosphofructokinase 1: Hsw_1675; 6-phosphofructokinase 2: Hsw_0578.
- D-Tagatose 6-phosphate <=> D-Tagatose 1,6-bisphosphate. ITP + D-Tagatose 6-phosphate <=> IDP + D-Tagatose 1,6-bisphosphate (R03239, EC 2.7.1.11). Catalysed by 6-phosphofructokinase 1: Hsw_1675; 6-phosphofructokinase 2: Hsw_0578.
- Lactose => alpha-D-Glucose + D-Galactose. Lactose + H2O <=> alpha-D-Glucose + D-Galactose (R01678, EC 3.2.1.23). Catalysed by beta-galactosidase: Hsw_2716.
- Galactan => D-Galactose. Galactan + H2O <=> D-Galactose + Galactan (R01105, EC 3.2.1.23). Catalysed by beta-galactosidase: Hsw_2716.
- alpha-D-Galactosyl-(1->3)-1D-myo-inositol <=> D-Galactose + myo-Inositol. alpha-D-Galactosyl-(1->3)-1D-myo-inositol + H2O <=> myo-Inositol + D-Galactose (R01194, EC 3.2.1.22). Catalysed by alpha-galactosidase: Hsw_2678.
- Raffinose => Sucrose. Raffinose + H2O <=> D-Galactose + Sucrose (R01103, EC 3.2.1.22). Catalysed by alpha-galactosidase: Hsw_2678.
- Sucrose => D-Glucose + D-Fructose. Sucrose + H2O <=> D-Fructose + D-Glucose (R00801, EC 3.2.1.10, 3.2.1.20). Catalysed by oligo-1,6-glucosidase: Hsw_1715; alpha-glucosidase: Hsw_1017.
- Melibiose => D-Galactose + D-Glucose. Melibiose + H2O <=> D-Galactose + D-Glucose (R01101, EC 3.2.1.22). Catalysed by alpha-galactosidase: Hsw_2678.
- Stachyose => D-Galactose + Raffinose. Stachyose + H2O <=> Raffinose + D-Galactose (R03634, EC 3.2.1.22). Catalysed by alpha-galactosidase: Hsw_2678.
- D-Gal alpha 1->6D-Gal alpha 1->6D-Glucose => Melibiose + D-Galactose. D-Gal alpha 1->6D-Gal alpha 1->6D-Glucose + H2O <=> D-Galactose + Melibiose (R05549, EC 3.2.1.22). Catalysed by alpha-galactosidase: Hsw_2678.
- D-Glucose 1-phosphate <=> alpha-D-Glucose 6-phosphate (R00959, EC 5.4.2.2). Catalysed by phosphoglucomutase: Hsw_2872.
- 3-beta-D-Galactosyl-sn-glycerol <=> Glycerol + D-Galactose. 3-beta-D-Galactosyl-sn-glycerol + H2O <=> D-Galactose + Glycerol (R01104, EC 3.2.1.22). Catalysed by alpha-galactosidase: Hsw_2678.
- Epimelibiose <=> D-Mannose + D-Galactose. Epimelibiose + H2O <=> D-Mannose + D-Galactose (R01329, EC 3.2.1.22). Catalysed by alpha-galactosidase: Hsw_2678.
- Melibiitol <=> D-Sorbitol + D-Galactose. Melibiitol + H2O <=> D-Sorbitol + D-Galactose (R02926, EC 3.2.1.22). Catalysed by alpha-galactosidase: Hsw_2678.

Compounds on the reference map, across all species:
UDP-glucose; D-Glucose; UDP-alpha-D-galactose; D-Fructose 6-phosphate; Sucrose; D-Fructose; D-Glucose 1-phosphate; Glycerone phosphate; Glycerol; D-Glyceraldehyde 3-phosphate; D-Galactose; myo-Inositol; D-Mannose; Lactose; alpha-D-Glucose; alpha-D-Galactose 1-phosphate; Raffinose; D-Glyceraldehyde; alpha-D-Glucose 6-phosphate; D-Sorbitol; D-Tagatose; D-Galactonate; alpha-D-Galactose; D-Tagatose 6-phosphate; D-Galactose 6-phosphate; N-Acetyl-D-galactosamine; 2-Dehydro-3-deoxy-D-galactonate; alpha-D-Galactosyl-(1->3)-1D-myo-inositol; 2-Dehydro-3-deoxy-6-phospho-D-galactonate; Stachyose; Galactitol; D-Galactosamine; D-Galactono-1,5-lactone; D-Galactono-1,4-lactone; UDP-alpha-D-galactofuranose; D-Tagatose 1,6-bisphosphate; Lactose 6'-phosphate; Melibiitol; Epimelibiose; 3-beta-D-Galactosyl-sn-glycerol; Melibiose; D-Gal alpha 1->6D-Gal alpha 1->6D-Glucose; Galactan; Galactitol 1-phosphate; N-Acetyl-D-galactosamine 6-phosphate; D-Galactosamine 6-phosphate

Modules complete in this genome:
- Galactose degradation, Leloir pathway, galactose => alpha-D-glucose-1P (M00632)
- UDP-Gal biosynthesis, Gal => UDP-Gal (M00554)
- UDP-Galf biosynthesis, UDP-Glc => UDP-Galf (M01004)

Related pathways:
- Glycolysis / Gluconeogenesis; Pentose phosphate pathway; Pentose and glucuronate interconversions; Fructose and mannose metabolism; Amino sugar and nucleotide sugar metabolism
